Arid5b
Organism: Mus musculus (translated from human by orthology)
Identifier: Q8BM75
Protein name: AT-rich interactive domain-containing protein 5B

Regulation collected from pathway and interaction resources:
1. Phf2 (Lysine-specific demethylase PHF2) activates Arid5b [SIGNOR; PMID 21532585]
2. Esr1 (Estrogen receptor) induces transcription of Arid5b [DoRothEA-A, HTRI, HTRIdb, PAZAR, ReMap, DoRothEA confidence A; PMID 20034404]
3. Foxp3 (Forkhead box protein P3) regulates transcription of Arid5b [HTRIdb; PMID 20554955]
4. Binding partners, no direction known: Hdac1 [HINT, IntAct; PMID 23752268, 26496610, 33961781, 35271311]